Coenzyme A biosynthesis in Virgisporangium ochraceum

Class: Cofactor biosynthesis. Proteins placed by automatic annotation (unreviewed entries).

Sub-pathway: CoA from (R)-pantothenate
Step 1 of 5: pantothenate kinase (EC 2.7.1.33). Genes: coaX (Voc01_014190, A0A8J3ZP62)
  (R)-pantothenate + ATP = (R)-4'-phosphopantothenate + ADP + H(+) [RHEA:16373]
Step 3 of 5: phosphopantothenoylcysteine decarboxylase (EC 4.1.1.36); phosphopantothenate--cysteine ligase (CTP) (EC 6.3.2.5). Genes: coaBC (Voc01_091110, A0A8J4A1S6)
  N-[(R)-4-phosphopantothenoyl]-L-cysteine + H(+) = (R)-4'-phosphopantetheine + CO2 [RHEA:16793]
  (R)-4'-phosphopantothenate + L-cysteine + CTP = N-[(R)-4-phosphopantothenoyl]-L-cysteine + CMP + diphosphate + H(+) [RHEA:19397]
Step 4 of 5: pantetheine-phosphate adenylyltransferase (EC 2.7.7.3). Genes: coaD (Voc01_042230, A0A8J3ZXR0)
  (R)-4'-phosphopantetheine + ATP + H(+) = 3'-dephospho-CoA + diphosphate [RHEA:19801]
Step 5 of 5: dephospho-CoA kinase (EC 2.7.1.24). Genes: coaE (Voc01_092280, A0A8J4A382)
  3'-dephospho-CoA + ATP = ADP + CoA + H(+) [RHEA:18245]
